# Nucleotide excision repair - Agrobacterium tumefaciens H13-3
KEGG pathway agr03420
Organism: Agrobacterium tumefaciens H13-3 (Prokaryotes > Bacteria > Alphaproteobacteria > Agrobacterium)
Derived from the reference map by orthology, which does not show that the pathway is active here.
Class: Genetic Information Processing > Replication and repair

Genes:
  mfd (AGROH133_06780): transcription-repair coupling factor [K03723; EC 5.6.2.4]
  uvrA (AGROH133_06150): excinuclease ABC subunit A [K03701]
  uvrB (AGROH133_07219): excinuclease ABC subunit B [K03702]
  uvrC (AGROH133_05277): excinuclease ABC subunit C [K03703]
  pcrA (AGROH133_07336): DNA helicase II [K03657; EC 5.6.2.4]
  AGROH133_09817: ATP-dependent DNA helicase [K03657; EC 5.6.2.4]
  polA (AGROH133_02965): DNA polymerase I [K02335; EC 2.7.7.7]
  ligA (AGROH133_07396): DNA ligase [K01972; EC 6.5.1.2]
